EMBL GEMs Flavobacterium terrigena DSM 17934, a genome-scale metabolic model of Flavobacterium terrigena DSM 17934: subsystems with one or two reactions
The model file names no subsystems; reactions are grouped by the subsystem or pathway that their identifiers have in BiGG, VMH, KEGG or MetaCyc, so a group may be only a fragment of its pathway.

Ubiquinone and other terpenoid-quinone biosynthesis
1. 2 succinyl 6 hydroxy 2 4 cyclohexadiene 1 carboxylate synthase, EC 2.2.1.9, 2.5.1.64, 4.1.1.71
   2-Oxoglutarate + H+ + Isochorismate -> 2-Succinyl-6-hydroxy-2,4-cyclohexadiene-1-carboxylate + CO2 + Pyruvate  (cytosol)
   Genes: WP_091308926.1

Aromatic Compounds Degradation, B Ketoadipate pathway
1. 3-oxoadipate CoA-transferase, EC 2.8.3.6
   Succinyl-CoA + 3-Oxoadipate -> 3-Oxoadipyl-CoA + Succinate  (cytosol)

Benzoate degradation
1. 3-oxoadipyl-CoA thiolase, EC 2.3.1.174
   CoA + 3-Oxoadipyl-CoA -> Acetyl-CoA + Succinyl-CoA  (cytosol)

Urea cycle and metabolism of amino groups
1. 4-Aminobutyraldehyde:NAD+ oxidoreductase, EC 1.2.1.3
   4-Aminobutanal + H2O + NADP+ -> 4-Aminobutanoate + 2 H+ + NADPH  (cytosol)

Fatty Acid Degradation
1. Acyl-CoA dehydrogenase (butanoyl-CoA), EC 1.3.99.2
   Crotonoyl-CoA + H+ + NADH -> Butanoyl-CoA + NAD+  (cytosol)
   Genes: WP_091315748.1 or WP_091316158.1
2. Acyl-CoA dehydrogenase (hexanoyl-CoA), EC 1.3.1.44
   H+ + Trans-Hex-2-enoyl-CoA + NADH -> Hexanoyl-CoA (n-C6:0CoA) + NAD+  (cytosol)
   Genes: WP_091316158.1

Propanoate metabolism
1. Acetyl-CoA synthase (propionate), EC 6.2.1.17
   ATP + CoA + Propionate (n-C3:0) -> AMP + Propanoyl-CoA + Diphosphate  (cytosol)
   Genes: WP_091313729.1
2. Propionyl-CoA carboxylase, EC 6.4.1.3
   ATP + Bicarbonate + Propanoyl-CoA -> ADP + H+ + (S)-Methylmalonyl-CoA + Phosphate  (cytosol)
   Genes: WP_091311819.1 or (WP_091311812.1 and WP_091311819.1)

Nucleotides and nucleic acids
1. Deoxycytidine kinase, EC 2.7.1.145, 2.7.1.213, 2.7.1.74
   ATP + Deoxycytidine -> ADP + DCMP + H+  (cytosol)
   Genes: WP_091310174.1
2. Deoxyinosine kinase
   ATP + Deoxyinosine -> ADP + DIMP  (cytosol)
   Genes: WP_091314719.1

Nucleotides
1. Adenylate kinase (d form)
   DAMP + DATP <-> 2 DADP  (cytosol)
   Genes: WP_091309886.1
2. Sulfate adenylyltransferase, EC 2.7.7.4
   ATP + H+ + Sulfate -> Adenosine 5'-phosphosulfate + Diphosphate  (cytosol)
   Genes: WP_091310074.1 and WP_091310078.1

Coenzymes and prosthetic groups
1. 4 amino 5 hydroxymethyl 2 methylpyrimidine synthetase
   5-amino-1-(5-phospho-D-ribosyl)imidazole + H2O -> 4-Amino-5-hydroxymethyl-2-methylpyrimidine + Glycolaldehyde + 0.5 O2 + Phosphate  (cytosol)
   Genes: WP_091308010.1

IMP Biosynthesis
1. Phosphoribosylaminoimidazole carboxylase, EC 4.1.1.21
   5-amino-1-(5-phospho-D-ribosyl)imidazole + CO2 <-> 5-amino-1-(5-phospho-D-ribosyl)imidazole-4-carboxylate + H+  (cytosol)
   Genes: WP_091309889.1 and WP_091310906.1

Amino Acid Metabolism
1. L-alanine dehydrogenase, EC 1.4.1.1
   L-Alanine + H2O + NAD+ -> H+ + NADH + Ammonium + Pyruvate  (cytosol)
   Genes: WP_091313446.1
2. PUTA3, EC 1.2.1.88
   L-Glutamate 5-semialdehyde + H2O + NAD+ -> L-Glutamate + 2 H+ + NADH  (cytosol)
   Genes: WP_091313815.1

Glycerolipid metabolism
1. Alcohol dehydrogenase  glycerol  NADP, EC 1.1.1.72
   D-Glyceraldehyde + H+ + NADPH -> Glycerol + NADP+  (cytosol)
   Genes: WP_091310503.1

Phenylalanine, tyrosine and tryptophan biosynthesis
1. Anthranilate synthase 2, EC 4.1.3.27
   Chorismate + Ammonium -> Anthranilate + H+ + H2O + Pyruvate  (cytosol)
   Genes: WP_091313951.1 and WP_091314137.1

Sulfur metabolism
1. Adenosine 5'-phosphosulfate reductase;, EC 1.8.4.10
   Adenosine 5'-phosphosulfate + Reduced thioredoxin -> AMP + 2 H+ + Sulfite + Oxidized thioredoxin  (cytosol)
   Genes: WP_091310082.1
2. Sulfite reductase (NADPH2), EC 1.8.1.2
   5 H+ + 3 NADPH + Sulfite -> 3 H2O + Hydrogen sulfide + 3 NADP+  (cytosol)
   Genes: WP_091310056.1 and WP_091310060.1

Respiratory chain
1. BC10 new
   2 H+ [cytosol] + 2 Ferricytochrome c-553 [cytosol] + Menaquinol 6 [cytosol] -> 4 H+ [extracellular space] + Menaquinone 6 [cytosol] + 2 Ferrocytochrome c-553 [cytosol]

ROS Detoxification
1. CCP, EC 1.11.1.5
   2 H+ + Hydrogen peroxide + 2 Ferrocytochrome c-553 -> 2 H2O + 2 Ferricytochrome c-553  (cytosol)
   Genes: WP_091313338.1

cyanophycin metabolism
1. Cyanophycinase
   2 H2O + Cyanophycin (multi-Larginyl-poli [L--aspartic acid]) polimer (n+2) -> L-Arginine + L-Aspartate + Cyanophycin (multi-Larginyl-poli [L--aspartic acid]) polimer (n)  (cytosol)
   Genes: WP_091312617.1
2. Cyanophycin sinthetase
   L-Arginine + L-Aspartate + 2 ATP + Cyanophycin (multi-Larginyl-poli [L--aspartic acid]) polimer (n) -> 2 ADP + 2 H+ + 2 Phosphate + Cyanophycin (multi-Larginyl-poli [L--aspartic acid]) polimer (n+2)  (cytosol)
   Genes: WP_091312613.1

Other Amino Acid Metabolism
1. D amino acid oxidase, EC 1.4.3.3
   D-Alanine + H2O + O2 -> Hydrogen peroxide + Ammonium + Pyruvate  (cytosol)
   Genes: WP_091310901.1

Folate biosynthesis
1. Dihydroneopterin aldolase
   Dihydroneopterin -> Glycolaldehyde + 2 Amino 4 hydroxy 6 hydroxymethyl 7 8 dihydropteridine  (cytosol)
   Genes: WP_091311113.1
2. PABB, EC 2.6.1.85
   Chorismate + Ammonium -> 4-amino-4-deoxychorismate + H2O  (cytosol)
   Genes: WP_091312320.1

UTP/CTP de novo Synthesis
1. DHORD3, EC 1.3.3.1
   (S)-Dihydroorotate + Menaquinone 6 <-> Orotate + Menaquinol 6  (cytosol)
   Genes: WP_091315648.1

Riboflavin metabolism
1. GTP cyclohydrolase II
   GTP + 3 H2O -> Formate + 2 H+ + Diphosphate + 2 5 Diamino 6 hydroxy 4 5 phosphoribosylamino pyrimidine  (cytosol)
   Genes: WP_091307016.1
2. Diaminohydroxyphosphoribosylaminopyrimidine deaminase
   H+ + H2O + 2 5 Diamino 6 hydroxy 4 5 phosphoribosylamino pyrimidine -> 5-Amino-6-(5'-phosphoribosylamino)uracil + Ammonium  (cytosol)
   Genes: WP_091308447.1

Tetrahydrobiopterin
1. 6,7-dihydropteridine reductase, EC 1.5.1.34
   H+ + NADH + 6,7-Dihydrobiopterin -> NAD+ + Tetrahydrobiopterin  (cytosol)

Polyprenyl Metabolism
1. Decaprenyl synthase, EC 2.5.1.91
   Farnesyl diphosphate + 7 Isopentenyl diphosphate -> 7 Diphosphate + All trans Decaprenyl diphosphate  (cytosol)
   Genes: WP_091314910.1
2. Undecaprenyl-diphosphate synthase
   Isopentenyl diphosphate + All trans Decaprenyl diphosphate -> Diphosphate + Undecaprenyl diphosphate  (cytosol)
   Genes: WP_091314910.1

Carbohydrates and related molecules
1. FORAMD, EC 3.5.1.49
   H2O + Formamide -> Formate + Ammonium  (cytosol)
2. Methyl cis aconitase
   2-Methylcitrate <-> Methylisocitrate  (cytosol)

Galactose metabolism
1. Galactose 1 phosphate uridylyltransferase, EC 2.7.7.64
   Alpha-D-Galactose 1-phosphate + H+ + UTP <-> Diphosphate + UDPgalactose  (cytosol)

Glycine, serine and threonine metabolism
1. Glycine-cleavage complex, EC 1.4.4.2
   Glycine + H+ + Lipoylprotein -> CO2 + S Aminomethyldihydrolipoylprotein  (cytosol)

One carbon pool by folate
1. Glycine cleavage complex, EC 2.1.2.10
   5,6,7,8-Tetrahydrofolate + S Aminomethyldihydrolipoylprotein -> 5,10-Methylenetetrahydrofolate + Ammonium + Dihydrolipolprotein  (cytosol)
   Genes: WP_091308176.1 or (WP_091308176.1 and WP_091312736.1)

Glutathione metabolism
1. Glutathione peridoxase, EC 1.11.1.9
   2 Reduced glutathione + Hydrogen peroxide -> Oxidized glutathione + 2 H2O  (cytosol)
   Genes: WP_091308936.1 or WP_091310308.1

Butanoate metabolism
1. HCO3 equilibration reaction, EC 4.2.1.1
   CO2 + H2O <-> H+ + Bicarbonate  (cytosol)
   Genes: WP_091307559.1 or WP_091307561.1 or WP_091307562.1 (can also be spontaneous)

Terpenoid backbone biosynthesis
1. Hydroxymethylglutaryl-CoA lyase, EC 4.1.3.4
   Hydroxymethylglutaryl CoA -> Acetoacetate + Acetyl-CoA  (cytosol)
   Genes: WP_091315703.1

Fatty acid elongation
1. B-ketoacyl synthetase (palmitate, n-C16:0), EC 2.3.1.85
   Acetyl-CoA + 20 H+ + 7 Malonyl-CoA + 14 NADPH -> 7 CO2 + 8 CoA + 6 H2O + Hexadecanoate (n-C16:0) + 14 NADP+  (cytosol)
   Genes: WP_091309930.1 and WP_091311547.1

Other
1. Ammomnium proton dissociation
   H+ + Ammonia <-> Ammonium  (cytosol)
   Genes: none (spontaneous)

Biomass and maintenance functions
1. Nucleoside-triphosphatase (ATP), EC 3.6.4.9
   ATP + H2O -> ADP + H+ + Phosphate  (cytosol)
   Genes: WP_091307064.1 or WP_091308951.1 or WP_091309976.1
2. ATP maintenance requirement, EC 3.6.1.15, 3.6.1.3, 3.6.1.5
   ATP + H2O -> ADP + H+ + Phosphate  (cytosol)
   Genes: none (spontaneous)

Nitrite metabolism
1. NTRARz
   Nitrate + Reduced thioredoxin -> H2O + Nitrite + Oxidized thioredoxin  (cytosol)
   Genes: WP_091312036.1

Photorespiration/Glyoxylate Degredation
1. Oxalate decarboxylase, EC 4.1.1.2
   H+ + Oxalate -> CO2 + Formate  (cytosol)

Gluconeogenesis
1. Pyruvate dehydrogenase (lipoamide), EC 1.2.4.1
   H+ + Pyruvate + Lipoamide -> CO2 + S-Acetyldihydrolipoamide  (cytosol)
   Genes: WP_091315962.1
2. Pyruvate dehydrogenase (dihydrolipoamide) reversible, EC 2.3.1.12
   CoA + S-Acetyldihydrolipoamide <-> Acetyl-CoA + Dihydrolipoamide  (cytosol)

Homogentisate Pathway
1. L-Phenylalanine,tetrahydrobiopterin:oxygen oxidoreductase (4-hydroxylating) Phenylalanine, tyrosine and tryptophan biosynthesis EC:1.14.16.1
   O2 + L-Phenylalanine + Tetrahydrobiopterin -> H2O + L-Tyrosine + 6,7-Dihydrobiopterin  (cytosol)
   Genes: WP_091309525.1

Respiration
1. Polyphosphate kinase
   ATP + Diphosphate -> ADP + Inorganic triphosphate  (cytosol)
   Genes: WP_091308145.1 or WP_091313422.1
2. Polyphosphate kinase
   ATP + Phosphate -> ADP + Diphosphate  (cytosol)
   Genes: WP_091308145.1 or WP_091313422.1

Pentose and glucuronate interconversions
1. Ribitol transport in via proton symporter
   H+ [extracellular space] + Ribitol [extracellular space] -> H+ [cytosol] + Ribitol [cytosol]
2. Ribitol dehydrogenase, EC 1.1.1.56
   NAD+ + Ribitol <-> H+ + NADH + D-Ribulose  (cytosol)

Cofactor Metabolism
1. SHCHCS
   Isochorismate + Succinic semialdehyde -> 2-Succinyl-6-hydroxy-2,4-cyclohexadiene-1-carboxylate + Pyruvate  (cytosol)

Glycogen and sucrose metabolism
1. Sucrose phosphate synthase, EC 2.4.1.14
   D-Fructose 6-phosphate + UDPglucose -> H+ + Sucrose 6-phosphate + UDP  (cytosol)
   Genes: WP_091307863.1

Oxidoreduction of electron transfer metabolites
1. Succinyl-coA reductase (NADPH), EC 1.2.1.76
   H+ + NADPH + Succinyl-CoA <-> CoA + NADP+ + Succinic semialdehyde  (cytosol)

Phosphate and sulfur
1. Sulfite reductase  NADPH2, EC 1.8.1.2
   4 H+ + 3 NADPH + Sulfite -> 3 H2O + Hydrogen sulfide + 3 NADP+  (cytosol)
   Genes: WP_091310056.1 or WP_091310060.1

Lipopolysaccharide biosynthesis
1. DTDP-4-dehydrorhamnose reductase, EC 1.1.1.133
   DTDP-L-rhamnose + NADP+ <-> DTDP-4-dehydro-6-deoxy-L-mannose + H+ + NADPH  (cytosol)

Cofactor and Prosthetic Group Metabolism
1. Hydrogen peroxide reductase (thioredoxin), EC 1.11.1.16
   Hydrogen peroxide + Reduced thioredoxin -> 2 H2O + Oxidized thioredoxin  (cytosol)
   Genes: (WP_091308805.1 and WP_091309137.1) or (WP_091308805.1 and WP_091309266.1) or (WP_091308805.1 and WP_091315057.1)

ATP-driven transport
1. L-threonine transport via ABC system
   ATP [cytosol] + H2O [cytosol] + L-Threonine [extracellular space] -> ADP [cytosol] + H+ [cytosol] + Phosphate [cytosol] + L-Threonine [cytosol]

Aminosugar metabolism
1. UDP-N-acetyl-D-glucosamine 2-epimerase (Hydrolysis), EC 5.1.3.7
   H2O + UDP-N-acetyl-D-glucosamine -> N-Acetyl-D-mannosamine + H+ + UDP  (cytosol)
   Genes: WP_091308623.1 or WP_091308815.1

UREA CYCLE
1. Urease, EC 3.5.1.5
   2 H+ + H2O + Urea -> CO2 + 2 Ammonium  (cytosol)